phaeogem Pelvetia canaliculata: Entner-Doudoroff pathway II (non-phosphorylative)
Organism: Pelvetia canaliculata
6 reactions and 19 genes.

1. glycerate kinase
   D-glycerate + ATP -> H+ + 2-phospho-D-glycerate + ADP  (cytosol)
   Genes: P_canaliculata_contig129293_3789_1

2. 2-Phospho-D-glycerate hydro-lyase
   2-phospho-D-glycerate <-> phosphoenolpyruvate + H2O  (cytosol)
   Genes: (P_canaliculata_contig17_8516_1) or (P_canaliculata_contig6778_20213_1)

3. ATP:pyruvate O2-phosphotransferase
   H+ + phosphoenolpyruvate + ADP -> pyruvate + ATP  (cytosol)
   Genes: (P_canaliculata_contig2138_10595_1) or (P_canaliculata_contig114363_1843_1) or (P_canaliculata_contig28343_13024_1) or (P_canaliculata_contig11070_1409_1) or (P_canaliculata_contig114363_1843_1 and P_canaliculata_contig12397_3130_1) or (P_canaliculata_contig40315_15857_1) or (P_canaliculata_contig1101_1326_1)

4. pyruvate oxidoreductase
   pyruvate + CoA + 2 an oxidized ferredoxin [iron-sulfur] cluster <-> acetyl-CoA + CO2 + 2 a reduced ferredoxin [iron-sulfur] cluster + H+  (cytosol)
   Genes: P_canaliculata_contig1140_1800_1

5. beta-D-Glucose:NADP+ 1-oxoreductase
   D-glucopyranose + NADP+ -> D-glucono-1,5-lactone + NADPH + H+  (cytosol)
   Genes: P_canaliculata_contig1774_8984_1

6. D-Glucono-1,5-lactone lactonohydrolase
   D-glucono-1,5-lactone + H2O -> H+ + D-gluconate  (cytosol)
   Genes: (P_canaliculata_contig3640_15048_1) or (P_canaliculata_contig22649_11055_1) or (P_canaliculata_contig7178_20730_1) or (P_canaliculata_contig25740_12174_1) or (P_canaliculata_contig191_9624_1) or (P_canaliculata_contig109444_1218_1) or (P_canaliculata_contig22649_11055_1 and P_canaliculata_contig47428_17294_1)

Genes: P_canaliculata_contig17_8516_1, P_canaliculata_contig6778_20213_1, P_canaliculata_contig129293_3789_1, P_canaliculata_contig3640_15048_1, P_canaliculata_contig22649_11055_1, P_canaliculata_contig7178_20730_1, P_canaliculata_contig25740_12174_1, P_canaliculata_contig191_9624_1, P_canaliculata_contig109444_1218_1, P_canaliculata_contig47428_17294_1, P_canaliculata_contig1774_8984_1, P_canaliculata_contig2138_10595_1, P_canaliculata_contig114363_1843_1, P_canaliculata_contig28343_13024_1, P_canaliculata_contig11070_1409_1, P_canaliculata_contig12397_3130_1, P_canaliculata_contig40315_15857_1, P_canaliculata_contig1101_1326_1, P_canaliculata_contig1140_1800_1